Pathway: Peptidoglycan biosynthesis - Amycolatopsis coloradensis
KEGG pathway acor00550
Organism: Amycolatopsis coloradensis (Prokaryotes > Bacteria > Actinomycetota > Amycolatopsis)
Genes are placed on KEGG's reference pathway by orthology. The organism may not use every step.
Only part of this genome's gene assignments is listed here.
Class: Metabolism > Glycan biosynthesis and metabolism

## Reactions
* UDP-N-acetyl-alpha-D-glucosamine => UDP-N-acetyl-3-(1-carboxyvinyl)-D-glucosamine. Phosphoenolpyruvate + UDP-N-acetyl-alpha-D-glucosamine <=> UDP-N-acetyl-3-(1-carboxyvinyl)-D-glucosamine + Orthophosphate (R00660, EC 2.5.1.7). Catalysed by UDP-N-acetylglucosamine 1-carboxyvinyltransferase: murA (LCL61_35250).
* UDP-N-acetyl-3-(1-carboxyvinyl)-D-glucosamine => UDP-N-acetylmuramate. UDP-N-acetylmuramate + NAD+ <=> UDP-N-acetyl-3-(1-carboxyvinyl)-D-glucosamine + NADH + H+ (R03191, EC 1.3.1.98). Catalysed by UDP-N-acetylmuramate dehydrogenase: LCL61_11630.
* UDP-N-acetylmuramate => UDP-N-acetylmuramoyl-L-alanine. ATP + UDP-N-acetylmuramate + L-Alanine <=> ADP + Orthophosphate + UDP-N-acetylmuramoyl-L-alanine (R03193, EC 6.3.2.8). Catalysed by UDP-N-acetylmuramate--alanine ligase: murC (LCL61_36330).
* UDP-N-acetylmuramoyl-L-alanine => UDP-N-acetylmuramoyl-L-alanyl-D-glutamate. ATP + UDP-N-acetylmuramoyl-L-alanine + D-Glutamate <=> ADP + Orthophosphate + UDP-N-acetylmuramoyl-L-alanyl-D-glutamate (R02783, EC 6.3.2.9). Catalysed by UDP-N-acetylmuramoylalanine--D-glutamate ligase: murD (LCL61_36345).
* UDP-N-acetylmuramoyl-L-alanyl-gamma-D-glutamyl-L-lysine + D-Alanyl-D-alanine => UDPMurNAc(oyl-L-Ala-D-gamma-Glu-L-Lys-D-Ala-D-Ala). ATP + UDP-N-acetylmuramoyl-L-alanyl-gamma-D-glutamyl-L-lysine + D-Alanyl-D-alanine <=> ADP + Orthophosphate + UDPMurNAc(oyl-L-Ala-D-gamma-Glu-L-Lys-D-Ala-D-Ala) (R04573, EC 6.3.2.10). Catalysed by UDP-N-acetylmuramoyl-tripeptide--D-alanyl-D-alanine ligase: murF (LCL61_36355).
* UDPMurNAc(oyl-L-Ala-D-gamma-Glu-L-Lys-D-Ala-D-Ala) + di-trans,poly-cis-Undecaprenyl phosphate => MurAc(oyl-L-Ala-D-gamma-Glu-L-Lys-D-Ala-D-Ala)-diphospho-undecaprenol. UDPMurNAc(oyl-L-Ala-D-gamma-Glu-L-Lys-D-Ala-D-Ala) + di-trans,poly-cis-Undecaprenyl phosphate <=> UMP + MurAc(oyl-L-Ala-D-gamma-Glu-L-Lys-D-Ala-D-Ala)-diphospho-undecaprenol (R05629, EC 2.7.8.13). Catalysed by phospho-N-acetylmuramoyl-pentapeptide-transferase: mraY (LCL61_36350).
* UDP-N-acetylmuramoyl-L-alanyl-gamma-D-glutamyl-meso-2,6-diaminopimelate + D-Alanyl-D-alanine => UDP-N-acetylmuramoyl-L-alanyl-D-glutamyl-6-carboxy-L-lysyl-D-alanyl-D-alanine. ATP + UDP-N-acetylmuramoyl-L-alanyl-gamma-D-glutamyl-meso-2,6-diaminopimelate + D-Alanyl-D-alanine <=> ADP + Orthophosphate + UDP-N-acetylmuramoyl-L-alanyl-D-glutamyl-6-carboxy-L-lysyl-D-alanyl-D-alanine (R04617, EC 6.3.2.10). Catalysed by UDP-N-acetylmuramoyl-tripeptide--D-alanyl-D-alanine ligase: murF.
* UDP-N-acetylmuramoyl-L-alanyl-D-glutamyl-6-carboxy-L-lysyl-D-alanyl-D-alanine + di-trans,poly-cis-Undecaprenyl phosphate => Undecaprenyl-diphospho-N-acetylmuramoyl-L-alanyl-D-glutamyl-meso-2,6-diaminopimeloyl-D-alanyl-D-alanine. UDP-N-acetylmuramoyl-L-alanyl-D-glutamyl-6-carboxy-L-lysyl-D-alanyl-D-alanine + di-trans,poly-cis-Undecaprenyl phosphate <=> UMP + Undecaprenyl-diphospho-N-acetylmuramoyl-L-alanyl-D-glutamyl-meso-2,6-diaminopimeloyl-D-alanyl-D-alanine (R05630, EC 2.7.8.13). Catalysed by phospho-N-acetylmuramoyl-pentapeptide-transferase: mraY.
* UDP-N-acetyl-3-(1-carboxyvinyl)-D-glucosamine => UDP-N-acetylmuramate. UDP-N-acetylmuramate + NADP+ <=> UDP-N-acetyl-3-(1-carboxyvinyl)-D-glucosamine + NADPH + H+ (R03192, EC 1.3.1.98). Catalysed by UDP-N-acetylmuramate dehydrogenase: LCL61_11630.

## Other genes on the map
* LCL61_32225: D-alanyl-D-alanine carboxypeptidase family protein [K07260; EC 3.4.17.14]
* LCL61_33705: D-alanyl-D-alanine carboxypeptidase [K07260; EC 3.4.17.14]
